One subsystem of EMBL GEMs Nocardiopsis trehalosi NBRC 14201, a genome-scale metabolic model of Nocardiopsis trehalosi NBRC 14201: 4 reactions and 5 genes.
The model file names no subsystems; reactions are grouped by the subsystem or pathway that their identifiers have in BiGG, VMH, KEGG or MetaCyc, so a group may be only a fragment of its pathway.

1. Glutaminase, EC 6.3.5.5
   L-Glutamine + H2O => L-Glutamate + Ammonium  (periplasm)
   Genes: WP_067964449.1

2. Glutamate dehydrogenase  NAD, EC 1.4.1.4
   L-Glutamate + H2O + NAD+ => 2-Oxoglutarate + H+ + NADH + Ammonium  (cytosol)
   Genes: WP_067963483.1

3. Glutamate dehydrogenase (NADP), EC 1.4.1.4
   L-Glutamate + H2O + NADP+ <=> 2-Oxoglutarate + H+ + NADPH + Ammonium  (cytosol)
   Genes: WP_067971021.1

4. Glutamate synthase (NADPH), EC 1.4.1.13
   2-Oxoglutarate + L-Glutamine + H+ + NADPH => 2 L-Glutamate + NADP+  (cytosol)
   Genes: WP_067971139.1 and WP_067971141.1

Genes: WP_067963483.1, WP_067971021.1, WP_067964449.1, WP_067971139.1, WP_067971141.1

Subsystem: Glutamate metabolism